Lipoprotein biosynthesis (signal peptide cleavage) in Rhodomicrobium vannielii ATCC 17100

Class: Protein modification. Proteins placed by automatic annotation (unreviewed entries).

Other members. Genes: lspA (Rvan_1690, E3HYW4)
